MapMan bin: Vesicle trafficking > post-Golgi trafficking > vesicle tethering > TRAPP-II complex-specific components > component TRS120/VAN4
Species: Chenopodium quinoa
Database: MapMan bin assignment (PLAZA 5.0)
Identifier: 22.3.4.6.1
Parent bin: Vesicle trafficking > post-Golgi trafficking > vesicle tethering > TRAPP-II complex-specific components

Genes assigned to this bin (2):
- AUR62012448
- AUR62031571
